Phagosome - Orcinus orca (killer whale)
KEGG pathway oor04145
Organism: Orcinus orca (killer whale) (Eukaryotes > Animals > Mammals > Artiodactyla)
Projected from a reference pathway through KEGG orthologs, so not all of it need apply to this organism.
Class: Cellular Processes > Transport and catabolism

Phagocytosis is the process of taking in relatively large particles by a cell, and is a central mechanism in the tissue remodeling, inflammation, and defense against infectious agents. A phagosome is formed when the specific receptors on the phagocyte surface recognize ligands on the particle surface. After formation, nascent phagosomes progressively acquire digestive characteristics. This maturation of phagosomes involves regulated interaction with the other membrane organelles, including recycling endosomes, late endosomes and lysosomes. The fusion of phagosomes and lysosomes releases toxic products that kill most bacteria and degrade them into fragments. However, some bacteria have strategies to escape the bactericidal mechanisms associated with phagocytosis and survive within host phagocytes.

## Interactions and regulation (reference wiring, genes placed by orthology)
  The complex of EEA1 + RAB5A group (RAB5A, RAB5B, RAB5C, 101275059 [RAB5A]) binds PIK3C3.
  The complex of DYNC1H1 group (DYNC1H1, DYNC2H1, DYNC1I1, DYNC1I2, DYNC1LI1, DYNC1LI2) + RAB7A/RAB7B + RILP binds the complex of TUBA8 group (TUBA8, TUBAL3, TUBA4A, TUBA1B, 101269236 [TUBA], 101283945 [TUBA], 101289167 [TUBA], 101289567 [TUBA], 101290059 [TUBA]) + TUBB3 group (TUBB3, TUBB, TUBB4B, TUBB6, TUBB4A, TUBB1, 101274301 [TUBB], 101289275 [TUBB]).
  TUBA8 group binds TUBB3 group.

## Genes
  PIK3C3 (101273072): phosphatidylinositol 3-kinase catalytic subunit type 3 isoform X2 [K00914; EC 2.7.1.137]
  PIKFYVE (101283366): 1-phosphatidylinositol 3-phosphate 5-kinase isoform X3 [K00921; EC 2.7.1.150]
  PIK3CA (101278075): phosphatidylinositol 4,5-bisphosphate 3-kinase catalytic subunit alpha isoform [K00922; EC 2.7.1.153]
  PIK3CD (101278974): phosphatidylinositol 4,5-bisphosphate 3-kinase catalytic subunit delta isoform isoform X2 [K00922; EC 2.7.1.153]
  PIK3CB (101283011): phosphatidylinositol 4,5-bisphosphate 3-kinase catalytic subunit beta isoform isoform X1 [K00922; EC 2.7.1.153]
  ALPI (101274631): intestinal-type alkaline phosphatase [K01077; EC 3.1.3.1]
  ALPL (101289722): alkaline phosphatase, tissue-nonspecific isozyme isoform X2 [K01077; EC 3.1.3.1]
  101287849: LINE-1 retrotransposable element ORF2 protein isoform X1 [K01319; EC 3.4.21.20]
  125963384: cathepsin G-like [K01319; EC 3.4.21.20]
  ELANE (101272927): neutrophil elastase [K01327; EC 3.4.21.37]
  101278389: LOW QUALITY PROTEIN: myeloblastin [K01350; EC 3.4.21.76]
  CTSB (101283436): cathepsin B isoform X1 [K01363; EC 3.4.22.1]
  CTSL (101285992): procathepsin L isoform X1 [K01365; EC 3.4.22.15]
  CTSV (101289364): cathepsin L2 [K01365; EC 3.4.22.15]
  CTSS (101269523): cathepsin S [K01368; EC 3.4.22.27]
  CTSK (101270188): cathepsin K isoform X3 [K01371; EC 3.4.22.38]
  CTSD (101280086): cathepsin D [K01379; EC 3.4.23.5]
  MMP8 (101271219): neutrophil collagenase isoform X2 [K01402; EC 3.4.24.34]
  MMP9 (101277919): matrix metalloproteinase-9 [K01403; EC 3.4.24.35]
  DNM3 (101271351): dynamin-3 isoform X6 [K01528; EC 3.6.5.5]
  DNM1 (101275337): dynamin-1 isoform X1 [K01528; EC 3.6.5.5]
  ATP6V1H (101283671): V-type proton ATPase subunit H isoform X1 [K02144]
  ATP6V1A (101271026): V-type proton ATPase catalytic subunit A [K02145; EC 7.1.2.2]
  ATP6V0D2 (101288490): V-type proton ATPase subunit d 2 isoform X1 [K02146]
  ATP6V0D1 (101289188): V-type proton ATPase subunit d 1 isoform X1 [K02146]
  ATP6V1B1 (101282169): V-type proton ATPase subunit B, kidney isoform [K02147]
  ATP6V1B2 (101285856): V-type proton ATPase subunit B, brain isoform [K02147]
  ATP6V1C1 (101271528): V-type proton ATPase subunit C 1 [K02148]
  ATP6V1C2 (101290394): V-type proton ATPase subunit C 2 isoform X1 [K02148]
  ATP6V1D (101281033): V-type proton ATPase subunit D isoform X1 [K02149]
  ATP6V1E1 (101275163): V-type proton ATPase subunit E 1 [K02150]
  ATP6V1E2 (101275901): V-type proton ATPase subunit E 2 [K02150]
  ATP6V1F (101277349): V-type proton ATPase subunit F [K02151]
  ATP6V1G2 (101270771): V-type proton ATPase subunit G 2 isoform X1 [K02152]
  ATP6V1G3 (101278879): V-type proton ATPase subunit G 3 [K02152]
  ATP6V1G1 (101285773): V-type proton ATPase subunit G 1 [K02152]
  ATP6V0E1 (101278814): V-type proton ATPase subunit e 1 [K02153]
  ATP6V0E2 (101283553): V-type proton ATPase subunit e 2 [K02153]
  117196683: V-type H+-transporting ATPase subunit e [K02153]
  117198865: V-type H+-transporting ATPase subunit e [K02153]
  117201271: V-type H+-transporting ATPase subunit e [K02153]
  117203712: V-type H+-transporting ATPase subunit e [K02153]
  TCIRG1 (101271452): V-type proton ATPase 116 kDa subunit a 3 isoform X2 [K02154]
  ATP6V0A1 (101282363): V-type proton ATPase 116 kDa subunit a 1 isoform X2 [K02154]
  ATP6V0A4 (101282573): V-type proton ATPase 116 kDa subunit a 4 [K02154]
  ATP6V0A2 (101289177): V-type proton ATPase 116 kDa subunit a 2 isoform X2 [K02154]
  ATP6V0C (101271760): V-type proton ATPase 16 kDa proteolipid subunit c isoform X1 [K02155]
  PIK3R3 (101277568): phosphatidylinositol 3-kinase regulatory subunit gamma isoform X1 [K02649]
  PIK3R2 (101281352): phosphatidylinositol 3-kinase regulatory subunit beta isoform X2 [K02649]
  PIK3R1 (101285437): phosphatidylinositol 3-kinase regulatory subunit alpha isoform X1 [K02649]
  ATP6V0B (101286170): V-type proton ATPase 21 kDa proteolipid subunit c'' [K03661]
  ATP6AP1 (101274418): V-type proton ATPase subunit S1 [K03662]
  C3 (101281425): complement C3 [K03990]
  MBL2 (101284231): LOW QUALITY PROTEIN: mannose-binding protein C [K03991]
  101289647: mannose-binding protein A-like [K03991]
  CR1 (101290167): complement receptor type 1 isoform X1 [K04011]
  CD14 (101283534): monocyte differentiation antigen CD14 [K04391]
  RAC1 (101274018): ras-related C3 botulinum toxin substrate 1 isoform X3 [K04392]
  DCTN1 (101271784): dynactin subunit 1 isoform X8 [K04648]
  THBS3 (101271822): thrombospondin-3 isoform X1 [K04659]
  THBS2 (101272205): thrombospondin-2 isoform X2 [K04659]
  COMP (101274051): cartilage oligomeric matrix protein [K04659]
  THBS4 (101284998): thrombospondin-4 [K04659]
  CFTR (101278319): cystic fibrosis transmembrane conductance regulator isoform X1 [K05031; EC 5.6.1.6]
  TLR1 (101280548): toll-like receptor 1 [K05398]
  TAP1 (101289708): antigen peptide transporter 1 [K05653; EC 7.4.2.14]
  TAP2 (101290371): antigen peptide transporter 2 [K05654; EC 7.4.2.14]
  ACTG1 (101271282): actin, cytoplasmic 2 [K05692]
  ACTB (101277826): actin, cytoplasmic 1 [K05692]
  ITGB1 (101283510): integrin beta-1 isoform X1 [K05719]
  SYK (101281971): tyrosine-protein kinase SYK isoform X1 [K05855; EC 2.7.10.2]
  CD36 (101272221): platelet glycoprotein 4 isoform X3 [K06259]
  ITGAM (101287801): integrin alpha-M isoform X1 [K06461]
  101270000: low affinity immunoglobulin gamma Fc region receptor III-A-like isoform X1 [K06463]
  125964005: low affinity immunoglobulin gamma Fc region receptor III-A-like isoform X1 [K06463]
  ITGB2 (101285903): integrin beta-2 isoform X3 [K06464]
  ITGA2 (101282448): integrin alpha-2 [K06481]
  ITGA5 (101275353): integrin alpha-5 [K06484]
  ITGAV (101286638): integrin alpha-V isoform X1 [K06487]
  ITGB3 (101275188): integrin beta-3 [K06493]
  CD63 (101271934): CD63 antigen [K06497]
  LAMP1 (101276949): lysosome-associated membrane glycoprotein 1 isoform X1 [K06528]
  LAMP2 (101287360): lysosome-associated membrane glycoprotein 2 isoform X3 [K06528]
  MSR1 (101272701): macrophage scavenger receptor types I and II [K06558]
  MRC2 (101273878): C-type mannose receptor 2 isoform X2 [K06560]
  PLA2R1 (101277808): secretory phospholipase A2 receptor isoform X1 [K06560]
  MRC1 (101285113): macrophage mannose receptor 1 isoform X1 [K06560]
  CD209 (101288338): CD209 antigen [K06563]
  ITGB5 (101280596): integrin beta-5 isoform X2 [K06588]
  101271749: MHC class I antigen [K06751]
  101276578: MHC class I antigen [K06751]
  105748394: MHC class I antigen [K06751]
  125965560: MHC class I antigen [K06751]
  101275987: MHC class II antigen [K06752]
  101276823: MHC class II antigen [K06752]
  101277081: MHC class II antigen [K06752]
  101287624: MHC class II antigen [K06752]
  101287882: MHC class II antigen [K06752]
  101288385: MHC class II antigen [K06752]
  101289225: MHC class II antigen [K06752]
  SEC61G (101275644): protein transport protein Sec61 subunit gamma [K07342]
  117201101: protein transport protein Sec61 subunit gamma-like [K07342]
  101269236: tubulin alpha-3 chain [K07374]
  TUBA8 (101276235): tubulin alpha-8 chain [K07374]
  TUBAL3 (101281777): tubulin alpha chain-like 3 [K07374]
  101283945: tubulin alpha-1D chain-like [K07374]
  TUBA4A (101284203): tubulin alpha-4A chain [K07374]
  101289167: tubulin alpha-1C chain [K07374]
  101289567: tubulin alpha-1A chain [K07374]
  TUBA1B (101289814): tubulin alpha-1B chain isoform X1 [K07374]
  101290059: tubulin alpha-3 chain [K07374]
  TUBB3 (101269831): tubulin beta-3 chain isoform X1 [K07375]
  TUBB (101271582): tubulin beta chain [K07375]
  101274301: tubulin beta chain-like [K07375]
  TUBB4B (101275905): tubulin beta-4B chain [K07375]
  TUBB6 (101277695): tubulin beta-6 chain [K07375]
  TUBB4A (101280329): tubulin beta-4A chain [K07375]
  TUBB1 (101287587): tubulin beta-1 chain [K07375]
  101289275: tubulin beta-2B chain isoform X2 [K07375]
  RAC2 (101269741): ras-related C3 botulinum toxin substrate 2 isoform X1 [K07860]
  RAB27A (101269317): ras-related protein Rab-27A [K07885]
  RAB27B (101286677): ras-related protein Rab-27B isoform X3 [K07886]
  RAB5A (101273864): ras-related protein Rab-5A isoform X1 [K07887]
  101275059: ras-related protein Rab-5A-like [K07887]
  RAB5B (101289329): ras-related protein Rab-5B isoform X1 [K07888]
  RAB5C (101279258): ras-related protein Rab-5C [K07889]
  RAB7A (101282879): ras-related protein Rab-7a [K07897; EC 3.6.5.2]
  RAB7B (101274961): ras-related protein Rab-7b isoform X2 [K07898]
  101274948: cytochrome b-245 light chain [K08009]
  NCF2 (101284420): neutrophil cytosol factor 2 isoform X1 [K08010]
  NCF1 (101276678): neutrophil cytosol factor 1 isoform X2 [K08011]
  NCF4 (101289018): neutrophil cytosol factor 4 [K08012]
  CANX (101285652): calnexin isoform X1 [K08054]
  CALR (101279584): calreticulin [K08057]
  PIK3R4 (101282029): phosphoinositide 3-kinase regulatory subunit 4 [K08333; EC 2.7.11.1]
  BECN2 (101278206): beclin-2 [K08334]
  BECN1 (101287436): beclin-1 isoform X3 [K08334]
  117198239: ubiquitin-like protein ATG12 [K08336]
  ATG7 (105748238): ubiquitin-like modifier-activating enzyme ATG7 isoform X2 [K08337]
  ATG5 (101271817): autophagy protein 5 isoform X1 [K08339]
  GABARAPL1 (101269256): gamma-aminobutyric acid receptor-associated protein-like 1 [K08341]
  GABARAP (101274009): gamma-aminobutyric acid receptor-associated protein [K08341]
  101280755: gamma-aminobutyric acid receptor-associated protein-like [K08341]
  GABARAPL2 (101288065): gamma-aminobutyric acid receptor-associated protein-like 2 [K08341]
  ATG4C (101271962): cysteine protease ATG4C isoform X1 [K08342; EC 3.4.22.-]
  ATG4D (101279583): cysteine protease ATG4D isoform X1 [K08342; EC 3.4.22.-]
  ATG4B (101285631): cysteine protease ATG4B isoform X2 [K08342; EC 3.4.22.-]
  101287309: LOW QUALITY PROTEIN: cysteine protease ATG4C-like [K08342; EC 3.4.22.-]
  ATG4A (101289193): cysteine protease ATG4A isoform X3 [K08342; EC 3.4.22.-]
  ATG3 (101273777): ubiquitin-like-conjugating enzyme ATG3 [K08343]
  STX7 (101285134): syntaxin-7 isoform X2 [K08488]
  STX18 (101275339): syntaxin-18 isoform X1 [K08492]
  SNAP23 (101288585): synaptosomal-associated protein 23 [K08508]
  101269226: vesicle-associated membrane protein 7-like [K08515]
  VAMP7 (101287613): vesicle-associated membrane protein 7 [K08515]
  117197597: uncharacterized protein LOC117197597 isoform X1 [K08515]
  SEC22B (101285303): vesicle-trafficking protein SEC22b [K08517]
  101269745: oxidized low-density lipoprotein receptor 1 isoform X1 [K08763]
  SEC61B (101288059): protein transport protein Sec61 subunit beta [K09481]
  COLEC12 (101279903): collectin-12 [K10062]
  COLEC11 (101275356): collectin-11 [K10066]
  SFTPA1 (101289406): pulmonary surfactant-associated protein A1 isoform X2 [K10067]
  SFTPD (101289901): pulmonary surfactant-associated protein D [K10068]
  CLEC7A (101269997): C-type lectin domain family 7 member A isoform X1 [K10074]
  M6PR (101272134): cation-dependent mannose-6-phosphate receptor [K10089]
  101282129: ficolin-1 isoform X1 [K10104]
  TLR2 (101276053): toll-like receptor 2 [K10159]
  TLR4 (101282217): toll-like receptor 4 isoform X1 [K10160]
  TLR6 (125960249): toll-like receptor 6 [K10169]
  DYNC1H1 (101284782): cytoplasmic dynein 1 heavy chain 1 [K10413]
  DYNC2H1 (101269668): cytoplasmic dynein 2 heavy chain 1 isoform X1 [K10414]
  DYNC1I1 (101285405): cytoplasmic dynein 1 intermediate chain 1 isoform X3 [K10415]
  DYNC1I2 (101289467): cytoplasmic dynein 1 intermediate chain 2 isoform X3 [K10415]
  DYNC1LI1 (101270481): cytoplasmic dynein 1 light intermediate chain 1 isoform X1 [K10416]
  DYNC1LI2 (101276549): cytoplasmic dynein 1 light intermediate chain 2 isoform X1 [K10416]
  DYNC2LI1 (101280116): cytoplasmic dynein 2 light intermediate chain 1 isoform X1 [K10417]
  DYNLL2 (101270137): dynein light chain LC8-type [K10418]
  DYNLL1 (101280946): dynein light chain LC8-type [K10418]
  DYNLRB1 (101279220): dynein light chain roadblock-type 1 [K10419]
  DYNLRB2 (101288432): dynein light chain roadblock-type 2 [K10419]
  DYNLT3 (101279595): dynein light chain Tctex-type 1/3 [K10420]
  DYNLT1 (101282254): dynein light chain Tctex-type 1/3 [K10420]
  DCTN2 (101278579): dynactin subunit 2 isoform X4 [K10424]
  DCTN3 (101270886): dynactin subunit 3 isoform X1 [K10425]
  DCTN4 (101290332): dynactin subunit 4 isoform X2 [K10426]
  DCTN5 (101275996): dynactin subunit 5 [K10427]
  DCTN6 (101289178): dynactin subunit 6 [K10428]
  101289845: dynactin subunit 6-like [K10428]
  MAP1LC3B (101276622): microtubule-associated proteins 1A/1B light chain 3B [K10435]
  MAP1LC3C (101277730): microtubule-associated proteins 1A/1B light chain 3C [K10435]
  MAP1LC3A (101279469): microtubule-associated proteins 1A/1B light chain 3A [K10435]
  MPO (101290133): myeloperoxidase [K10789; EC 1.11.2.2]
  SEC61A2 (101271372): protein transport protein Sec61 subunit alpha isoform X1 [K10956]
  SEC61A1 (101284382): protein transport protein Sec61 subunit alpha [K10956]
  ANPEP (101276539): aminopeptidase N [K11140; EC 3.4.11.2]
  HGS (101272954): hepatocyte growth factor-regulated tyrosine kinase substrate isoform X1 [K12182]
  EEA1 (101290453): early endosome antigen 1 isoform X2 [K12478]
  101283030: low affinity immunoglobulin gamma Fc region receptor II isoform X3 [K12560]
  NOS1 (101273057): nitric oxide synthase, brain [K13240; EC 1.14.13.39]
  STX4 (101284073): syntaxin-4 isoform X4 [K13502]
  VAMP2 (101280552): vesicle-associated membrane protein 2 [K13504]
  VAMP3 (101274516): vesicle-associated membrane protein 3 [K13505]
  101277926: syntaxin-12-like [K13813]
  STX12 (101289304): syntaxin-12 isoform X1 [K13813]
  CORO1A (101288975): coronin-1A isoform X2 [K13882]
  RILP (101285586): rab-interacting lysosomal protein isoform X2 [K13883]
  MARCO (101269731): macrophage receptor MARCO [K13884]
  SCARB1 (101286813): scavenger receptor class B member 1 isoform X2 [K13885]
  LYZ (101287011): lysozyme C [K13915; EC 3.2.1.17]
  ALB (101279514): serum albumin [K16141]
  ACTR1A (101274015): alpha-centractin isoform X1 [K16575]
  ACTR1B (101287165): beta-centractin [K16575]
  ACTR10 (101269828): actin-related protein 10 isoform X1 [K16576]
  THBS1 (101283920): thrombospondin-1 [K16857]
  LTF (101275226): lactotransferrin [K17283; EC 3.4.21.-]
  ATG16L1 (101278758): autophagy-related protein 16-1 isoform X3 [K17890]
  RUBCN (101276866): run domain Beclin-1-interacting and cysteine-rich domain-containing protein isoform X7 [K19330]
  RABGEF1 (101273612): rab5 GDP\/GTP exchange factor isoform X1 [K20131]
  101269265: oxysterol-binding protein-related protein 2 isoform X4 [K20174]
  OSBPL1A (101273382): oxysterol-binding protein-related protein 1 isoform X2 [K20174]
  VPS11 (101272947): vacuolar protein sorting-associated protein 11 homolog isoform X2 [K20179]
  VPS16 (101270507): vacuolar protein sorting-associated protein 16 homolog isoform X2 [K20180]
  VPS18 (101276187): vacuolar protein sorting-associated protein 18 homolog isoform X1 [K20181]
  VPS33A (101276452): vacuolar protein sorting-associated protein 33A isoform X1 [K20182]
  VPS39 (101269558): vam6\/Vps39-like protein isoform X1 [K20183]
  VPS41 (101275395): vacuolar protein sorting-associated protein 41 homolog isoform X4 [K20184]
  MON1A (101274504): vacuolar fusion protein MON1 homolog A isoform X2 [K20195]
  MON1B (101279249): vacuolar fusion protein MON1 homolog B [K20195]
  ATG16L2 (101271457): protein Atg16l2 isoform X2 [K20868]
  LCN2 (101284075): lipocalin 2 [K21129]
  UVRAG (101283607): UV radiation resistance-associated gene protein isoform X7 [K21249]
  CYBB (101279174): cytochrome b-245 heavy chain [K21421; EC 1.-.-.-]
  HVCN1 (101286720): voltage-gated hydrogen channel 1 [K22644]
  DNM2 (101281266): dynamin-2 isoform X6 [K23484; EC 3.6.5.5]
  AZU1 (101278631): azurocidin [K24665]
  BPI (101277762): bactericidal permeability-increasing protein [K25374]
  TIMD4 (101283941): T-cell immunoglobulin and mucin domain-containing protein 4 [K26936]
  CCZ1 (101271255): vacuolar fusion protein CCZ1 homolog isoform X1 [K27045]
  GAPVD1 (101288897): GTPase-activating protein and VPS9 domain-containing protein 1 isoform X4 [K27566]
